Organism: Ricinus communis
Source: PlantRegMap (part 2 of 2)
Method: promoter scan with the factor's binding motif, no further support

Genes with the motif in their promoter, continued:
29864.t000020, 29864.t000021, 29864.t000035, 29864.t000039, 29864.t000042, 29864.t000049, 29864.t000057, 29864.t000064, 29866.t000014, 29866.t000016, 29867.t000004, 29868.t000011, 29869.t000005, 29869.t000021, 29869.t000041, 29869.t000059, 29872.t000002, 29872.t000020, 29872.t000023, 29872.t000031, 29873.t000001, 29873.t000003, 29873.t000004, 29877.t000003, 29877.t000007,
29877.t000009, 29877.t000010, 29877.t000014, 29877.t000024, 29878.t000002, 29878.t000015, 29881.t000004, 29883.t000033, 29883.t000063, 29883.t000078, 29883.t000083, 29883.t000085, 29883.t000088, 29883.t000092, 29884.t000003, 29885.t000002, 29885.t000007, 29887.t000001, 29887.t000009, 29887.t000011, 29889.t000002, 29889.t000010, 29889.t000023, 29889.t000030, 29889.t000044,
29889.t000060, 29889.t000066, 29889.t000068, 29889.t000098, 29889.t000117, 29889.t000123, 29889.t000138, 29889.t000142, 29889.t000148, 29889.t000155, 29889.t000159, 29889.t000176, 29889.t000186, 29889.t000190, 29895.t000009, 29895.t000012, 29897.t000005, 29900.t000009, 29900.t000010, 29900.t000011, 29900.t000033, 29900.t000038, 29900.t000069, 29900.t000071, 29900.t000086,
29901.t000015, 29901.t000018, 29904.t000004, 29904.t000009, 29904.t000012, 29904.t000014, 29904.t000027, 29904.t000033, 29904.t000041, 29904.t000043, 29904.t000059, 29904.t000066, 29904.t000068, 29904.t000072, 29904.t000076, 29904.t000087, 29904.t000098, 29904.t000107, 29904.t000108, 29904.t000110, 29904.t000111, 29904.t000144, 29904.t000157, 29905.t000008, 29907.t000002,
29907.t000007, 29907.t000019, 29907.t000024, 29907.t000040, 29908.t000002, 29908.t000012, 29908.t000015, 29908.t000025, 29908.t000029, 29908.t000042, 29908.t000045, 29908.t000046, 29908.t000050, 29908.t000057, 29908.t000064, 29908.t000092, 29908.t000095, 29908.t000096, 29908.t000104, 29908.t000105, 29908.t000117, 29908.t000120, 29908.t000121, 29908.t000122, 29908.t000123,
29908.t000131, 29908.t000132, 29908.t000141, 29908.t000149, 29908.t000157, 29908.t000164, 29908.t000168, 29908.t000180, 29908.t000197, 29908.t000201, 29908.t000202, 29908.t000221, 29908.t000246, 29908.t000251, 29908.t000259, 29908.t000267, 29908.t000268, 29908.t000269, 29908.t000272, 29908.t000286, 29908.t000287, 29908.t000298, 29908.t000305, 29908.t000306, 29908.t000322,
29908.t000327, 29910.t000017, 29910.t000033, 29910.t000035, 29910.t000045, 29912.t000006, 29912.t000007, 29912.t000010, 29912.t000016, 29912.t000025, 29912.t000037, 29912.t000042, 29912.t000047, 29912.t000050, 29912.t000054, 29912.t000055, 29912.t000068, 29912.t000084, 29912.t000087, 29912.t000089, 29912.t000106, 29912.t000142, 29912.t000146, 29912.t000147, 29912.t000149,
29912.t000151, 29912.t000152, 29912.t000154, 29912.t000166, 29912.t000168, 29912.t000169, 29912.t000170, 29912.t000171, 29912.t000174, 29912.t000188, 29912.t000207, 29912.t000216, 29912.t000227, 29912.t000229, 29912.t000269, 29912.t000270, 29912.t000277, 29912.t000281, 29912.t000288, 29912.t000291, 29912.t000302, 29912.t000305, 29912.t000308, 29912.t000309, 29912.t000311,
29912.t000312, 29913.t000001, 29913.t000006, 29913.t000007, 29914.t000009, 29914.t000010, 29915.t000001, 29915.t000002, 29915.t000007, 29915.t000012, 29915.t000023, 29915.t000024, 29916.t000007, 29916.t000011, 29916.t000020, 29916.t000029, 29917.t000014, 29917.t000020, 29917.t000021, 29917.t000037, 29917.t000044, 29917.t000047, 29917.t000049, 29917.t000053, 29917.t000065,
29917.t000072, 29917.t000089, 29917.t000091, 29917.t000095, 29920.t000003, 29923.t000026, 29923.t000045, 29923.t000051, 29927.t000001, 29927.t000003, 29927.t000013, 29927.t000019, 29927.t000020, 29927.t000032, 29927.t000036, 29927.t000037, 29929.t000007, 29929.t000008, 29929.t000010, 29929.t000018, 29929.t000046, 29929.t000049, 29929.t000057, 29929.t000058, 29929.t000060,
29929.t000061, 29929.t000062, 29929.t000067, 29929.t000069, 29929.t000074, 29929.t000077, 29929.t000102, 29929.t000103, 29929.t000121, 29929.t000132, 29929.t000136, 29929.t000141, 29929.t000173, 29929.t000206, 29929.t000207, 29929.t000230, 29929.t000236, 29929.t000239, 29929.t000251, 29929.t000254, 29929.t000255, 29929.t000258, 29929.t000259, 29929.t000263, 29929.t000275,
29929.t000280, 29929.t000282, 29929.t000286, 29929.t000295, 29929.t000302, 29930.t000001, 29930.t000004, 29930.t000005, 29930.t000025, 29932.t000009, 29932.t000011, 29932.t000014, 29932.t000018, 29933.t000023, 29933.t000027, 29933.t000043, 29933.t000056, 29933.t000064, 29933.t000067, 29933.t000076, 29933.t000080, 29937.t000008, 29938.t000005, 29938.t000024, 29938.t000033,
29939.t000025, 29939.t000026, 29940.t000001, 29940.t000003, 29940.t000008, 29940.t000009, 29941.t000001, 29941.t000008, 29941.t000013, 29942.t000020, 29942.t000021, 29942.t000034, 29943.t000001, 29945.t000001, 29947.t000001, 29948.t000003, 29948.t000013, 29948.t000014, 29948.t000018, 29948.t000024, 29950.t000009, 29950.t000010, 29950.t000011, 29950.t000014, 29950.t000017,
29950.t000019, 29950.t000025, 29950.t000032, 29950.t000034, 29950.t000069, 29950.t000070, 29953.t000009, 29953.t000015, 29953.t000021, 29954.t000001, 29955.t000014, 29955.t000025, 29956.t000002, 29957.t000008, 29957.t000017, 29957.t000044, 29958.t000008, 29964.t000004, 29966.t000013, 29967.t000005, 29968.t000004, 29968.t000019, 29968.t000024, 29968.t000028, 29968.t000032,
29968.t000033, 29968.t000034, 29969.t000001, 29969.t000006, 29969.t000010, 29970.t000003, 29970.t000004, 29970.t000024, 29970.t000025, 29970.t000031, 29970.t000038, 29970.t000039, 29970.t000050, 29970.t000056, 29970.t000057, 29970.t000059, 29970.t000064, 29973.t000002, 29973.t000006, 29973.t000009, 29973.t000016, 29973.t000020, 29976.t000015, 29977.t000002, 29977.t000014,
29980.t000008, 29981.t000006, 29981.t000009, 29981.t000010, 29981.t000014, 29981.t000015, 29981.t000032, 29982.t000002, 29983.t000018, 29983.t000027, 29983.t000037, 29983.t000042, 29983.t000043, 29983.t000046, 29983.t000061, 29983.t000071, 29983.t000076, 29983.t000080, 29983.t000090, 29983.t000103, 29983.t000116, 29983.t000119, 29983.t000126, 29983.t000137, 29983.t000158,
29983.t000165, 29983.t000181, 29983.t000206, 29986.t000003, 29986.t000005, 29986.t000011, 29986.t000016, 29986.t000020, 29986.t000033, 29986.t000042, 29986.t000052, 29986.t000062, 29986.t000067, 29986.t000073, 29986.t000083, 29986.t000087, 29988.t000005, 29988.t000008, 29989.t000002, 29989.t000020, 29989.t000022, 29990.t000001, 29990.t000013, 29990.t000015, 29991.t000001,
29991.t000004, 29991.t000006, 29991.t000011, 29991.t000012, 29991.t000022, 29991.t000023, 29991.t000028, 29991.t000035, 29991.t000037, 29992.t000011, 29993.t000011, 29993.t000023, 29993.t000030, 29993.t000038, 29996.t000002, 29996.t000007, 29999.t000006, 29999.t000009, 30000.t000011, 30000.t000012, 30000.t000018, 30000.t000021, 30001.t000001, 30003.t000023, 30004.t000003,
30005.t000006, 30005.t000010, 30005.t000019, 30005.t000021, 30005.t000027, 30005.t000049, 30005.t000064, 30006.t000013, 30008.t000008, 30008.t000030, 30008.t000037, 30008.t000044, 30009.t000003, 30009.t000005, 30009.t000006, 30009.t000008, 30009.t000020, 30010.t000003, 30010.t000009, 30010.t000015, 30014.t000018, 30015.t000001, 30018.t000005, 30020.t000012, 30020.t000014,
30024.t000002, 30024.t000007, 30024.t000026, 30024.t000029, 30024.t000035, 30024.t000039, 30024.t000041, 30024.t000053, 30025.t000015, 30025.t000022, 30026.t000005, 30026.t000009, 30026.t000017, 30026.t000029, 30026.t000040, 30026.t000056, 30026.t000059, 30026.t000069, 30026.t000079, 30027.t000004, 30027.t000008, 30027.t000009, 30027.t000031, 30027.t000039, 30032.t000002,
30032.t000008, 30032.t000018, 30032.t000025, 30039.t000016, 30041.t000008, 30041.t000012, 30042.t000029, 30045.t000002, 30045.t000014, 30045.t000017, 30046.t000002, 30048.t000001, 30048.t000009, 30054.t000002, 30054.t000011, 30054.t000012, 30054.t000021, 30054.t000039, 30054.t000040, 30054.t000041, 30054.t000045, 30055.t000007, 30055.t000009, 30055.t000017, 30055.t000023,
30055.t000025, 30055.t000033, 30055.t000037, 30055.t000052, 30055.t000058, 30055.t000069, 30055.t000074, 30055.t000089, 30057.t000001, 30057.t000004, 30057.t000006, 30059.t000013, 30059.t000016, 30059.t000017, 30059.t000022, 30060.t000002, 30060.t000009, 30060.t000021, 30060.t000023, 30061.t000004, 30061.t000012, 30061.t000017, 30062.t000002, 30063.t000001, 30063.t000002,
30063.t000011, 30063.t000016, 30063.t000021, 30063.t000023, 30063.t000031, 30063.t000038, 30063.t000046, 30063.t000050, 30063.t000051, 30064.t000015, 30065.t000026, 30065.t000027, 30065.t000031, 30066.t000013, 30066.t000024, 30066.t000041, 30068.t000003, 30068.t000006, 30068.t000011, 30068.t000021, 30068.t000036, 30068.t000038, 30068.t000041, 30068.t000044, 30068.t000046,
30068.t000055, 30068.t000074, 30068.t000077, 30068.t000086, 30068.t000096, 30068.t000100, 30068.t000105, 30068.t000107, 30068.t000130, 30068.t000136, 30068.t000140, 30068.t000146, 30068.t000147, 30068.t000152, 30068.t000161, 30071.t000005, 30071.t000016, 30071.t000028, 30072.t000003, 30072.t000005, 30072.t000031, 30072.t000049, 30072.t000054, 30072.t000058, 30073.t000009,
30073.t000021, 30073.t000029, 30073.t000042, 30073.t000051, 30073.t000054, 30073.t000057, 30073.t000063, 30073.t000079, 30073.t000080, 30073.t000083, 30073.t000086, 30073.t000087, 30073.t000088, 30073.t000103, 30073.t000120, 30074.t000011, 30074.t000014, 30074.t000034, 30074.t000035, 30074.t000036, 30074.t000037, 30074.t000042, 30074.t000054, 30074.t000078, 30074.t000090,
30075.t000012, 30075.t000014, 30075.t000029, 30075.t000040, 30075.t000048, 30075.t000054, 30075.t000059, 30076.t000004, 30076.t000014, 30076.t000027, 30076.t000030, 30076.t000033, 30076.t000037, 30076.t000057, 30076.t000063, 30076.t000073, 30076.t000077, 30076.t000078, 30076.t000085, 30076.t000086, 30076.t000090, 30076.t000108, 30076.t000111, 30076.t000118, 30076.t000126,
30076.t000130, 30076.t000136, 30076.t000137, 30076.t000152, 30076.t000171, 30076.t000190, 30076.t000193, 30076.t000200, 30076.t000218, 30076.t000219, 30076.t000222, 30076.t000224, 30076.t000230, 30076.t000240, 30076.t000248, 30076.t000253, 30076.t000260, 30076.t000265, 30077.t000002, 30078.t000019, 30078.t000034, 30078.t000036, 30078.t000038, 30078.t000039, 30078.t000040,
30078.t000041, 30078.t000051, 30078.t000074, 30078.t000107, 30078.t000119, 30078.t000121, 30078.t000127, 30078.t000145, 30079.t000002, 30079.t000008, 30084.t000003, 30084.t000009, 30086.t000008, 30086.t000012, 30089.t000002, 30090.t000013, 30093.t000004, 30093.t000012, 30093.t000017, 30094.t000010, 30098.t000038, 30099.t000004, 30099.t000009, 30099.t000022, 30099.t000026,
30099.t000044, 30099.t000053, 30099.t000065, 30099.t000078, 30099.t000096, 30099.t000098, 30099.t000109, 30099.t000110, 30099.t000111, 30100.t000001, 30100.t000004, 30100.t000006, 30101.t000002, 30101.t000003, 30101.t000016, 30106.t000002, 30106.t000034, 30110.t000006, 30111.t000006, 30111.t000010, 30111.t000019, 30111.t000038, 30111.t000040, 30113.t000007, 30113.t000021,
30114.t000005, 30114.t000026, 30114.t000031, 30115.t000005, 30115.t000007, 30115.t000020, 30115.t000021, 30115.t000034, 30115.t000037, 30115.t000046, 30115.t000050, 30115.t000055, 30115.t000056, 30115.t000057, 30115.t000066, 30115.t000069, 30115.t000071, 30115.t000072, 30115.t000080, 30115.t000081, 30116.t000002, 30116.t000010, 30120.t000003, 30120.t000005, 30120.t000007,
30120.t000011, 30122.t000001, 30125.t000009, 30128.t000037, 30128.t000046, 30128.t000056, 30128.t000072, 30128.t000073, 30128.t000077, 30128.t000078, 30128.t000079, 30128.t000080, 30128.t000081, 30128.t000091, 30128.t000125, 30128.t000131, 30128.t000134, 30128.t000146, 30128.t000152, 30128.t000163, 30128.t000165, 30128.t000166, 30128.t000174, 30128.t000182, 30128.t000184,
30128.t000188, 30128.t000197, 30128.t000225, 30128.t000229, 30128.t000233, 30128.t000260, 30128.t000267, 30128.t000276, 30128.t000283, 30128.t000284, 30128.t000296, 30128.t000297, 30128.t000311, 30128.t000316, 30128.t000321, 30128.t000337, 30128.t000352, 30128.t000396, 30128.t000447, 30128.t000459, 30128.t000486, 30128.t000491, 30128.t000503, 30128.t000504, 30128.t000511,
30128.t000514, 30129.t000008, 30129.t000025, 30130.t000012, 30130.t000016, 30131.t000002, 30131.t000011, 30131.t000017, 30131.t000027, 30131.t000031, 30131.t000045, 30131.t000047, 30131.t000060, 30131.t000070, 30131.t000074, 30131.t000079, 30131.t000101, 30131.t000107, 30131.t000111, 30131.t000115, 30131.t000117, 30131.t000122, 30131.t000130, 30131.t000149, 30131.t000150,
30131.t000157, 30131.t000165, 30131.t000179, 30131.t000183, 30131.t000184, 30131.t000192, 30131.t000194, 30131.t000228, 30131.t000248, 30131.t000265, 30131.t000277, 30131.t000282, 30131.t000283, 30131.t000298, 30131.t000316, 30131.t000320, 30131.t000325, 30131.t000337, 30131.t000343, 30131.t000345, 30131.t000352, 30131.t000353, 30131.t000354, 30131.t000355, 30131.t000373,
30131.t000376, 30131.t000388, 30131.t000404, 30131.t000416, 30131.t000419, 30131.t000423, 30131.t000425, 30131.t000439, 30135.t000001, 30136.t000028, 30136.t000044, 30137.t000008, 30137.t000012, 30137.t000016, 30138.t000004, 30138.t000007, 30138.t000025, 30138.t000034, 30138.t000044, 30138.t000057, 30138.t000069, 30138.t000071, 30138.t000080, 30138.t000100, 30138.t000101,
30138.t000110, 30138.t000131, 30138.t000136, 30138.t000144, 30138.t000151, 30138.t000152, 30138.t000155, 30138.t000168, 30138.t000182, 30138.t000187, 30138.t000189, 30138.t000190, 30138.t000191, 30138.t000202, 30138.t000209, 30138.t000210, 30138.t000211, 30138.t000217, 30138.t000218, 30138.t000219, 30138.t000223, 30138.t000224, 30138.t000240, 30138.t000242, 30138.t000243,
30138.t000246, 30138.t000252, 30138.t000255, 30142.t000004, 30142.t000005, 30143.t000005, 30143.t000006, 30143.t000038, 30143.t000050, 30143.t000056, 30143.t000060, 30146.t000002, 30146.t000009, 30146.t000014, 30146.t000049, 30146.t000053, 30146.t000054, 30146.t000057, 30146.t000059, 30146.t000066, 30146.t000078, 30146.t000084, 30146.t000089, 30146.t000105, 30146.t000148,
30146.t000168, 30146.t000169, 30146.t000179, 30146.t000180, 30146.t000182, 30146.t000184, 30146.t000193, 30147.t000016, 30147.t000020, 30147.t000022, 30147.t000024, 30147.t000032, 30147.t000068, 30147.t000079, 30147.t000095, 30147.t000114, 30147.t000119, 30147.t000120, 30147.t000124, 30147.t000148, 30147.t000149, 30147.t000154, 30147.t000161, 30147.t000180, 30147.t000187,
30147.t000197, 30147.t000202, 30147.t000203, 30147.t000226, 30147.t000230, 30147.t000231, 30147.t000240, 30147.t000257, 30147.t000259, 30147.t000263, 30147.t000266, 30147.t000270, 30147.t000276, 30147.t000277, 30147.t000283, 30147.t000285, 30147.t000290, 30147.t000316, 30147.t000320, 30147.t000323, 30147.t000343, 30147.t000345, 30147.t000349, 30147.t000350, 30147.t000355,
30147.t000357, 30147.t000363, 30147.t000390, 30147.t000414, 30147.t000419, 30147.t000423, 30147.t000430, 30147.t000431, 30147.t000435, 30147.t000452, 30147.t000453, 30147.t000455, 30147.t000460, 30147.t000463, 30147.t000471, 30147.t000472, 30147.t000485, 30147.t000488, 30147.t000503, 30147.t000524, 30147.t000533, 30147.t000542, 30147.t000556, 30147.t000572, 30147.t000581,
30147.t000583, 30147.t000604, 30147.t000605, 30147.t000608, 30147.t000648, 30147.t000651, 30147.t000652, 30147.t000653, 30147.t000655, 30147.t000660, 30147.t000661, 30147.t000675, 30147.t000679, 30147.t000687, 30147.t000701, 30147.t000710, 30147.t000719, 30147.t000727, 30147.t000745, 30147.t000781, 30147.t000790, 30147.t000803, 30148.t000003, 30148.t000009, 30148.t000011,
30148.t000016, 30148.t000018, 30148.t000019, 30148.t000022, 30148.t000031, 30148.t000045, 30148.t000048, 30148.t000050, 30148.t000065, 30148.t000069, 30148.t000071, 30149.t000007, 30150.t000005, 30150.t000025, 30152.t000004, 30152.t000012, 30152.t000014, 30152.t000030, 30152.t000031, 30152.t000068, 30153.t000008, 30154.t000012, 30154.t000014, 30154.t000036, 30155.t000001,
30155.t000024, 30156.t000003, 30156.t000005, 30156.t000009, 30156.t000010, 30156.t000023, 30156.t000058, 30156.t000060, 30156.t000062, 30157.t000006, 30157.t000011, 30158.t000003, 30160.t000002, 30160.t000004, 30162.t000001, 30162.t000004, 30162.t000012, 30162.t000021, 30162.t000028, 30162.t000035, 30162.t000038, 30162.t000043, 30162.t000047, 30167.t000001, 30167.t000007,
30167.t000008, 30167.t000009, 30167.t000031, 30168.t000001, 30169.t000016, 30169.t000018, 30169.t000028, 30169.t000030, 30169.t000033, 30169.t000036, 30169.t000038, 30169.t000043, 30169.t000046, 30169.t000051, 30169.t000060, 30169.t000071, 30169.t000075, 30169.t000078, 30169.t000086, 30169.t000094, 30169.t000106, 30169.t000124, 30169.t000125, 30169.t000162, 30169.t000172,
30169.t000176, 30169.t000178, 30169.t000185, 30169.t000187, 30169.t000190, 30169.t000194, 30169.t000203, 30169.t000219, 30169.t000226, 30169.t000239, 30169.t000249, 30169.t000258, 30169.t000272, 30169.t000276, 30169.t000290, 30169.t000306, 30169.t000317, 30169.t000322, 30169.t000323, 30169.t000327, 30169.t000337, 30169.t000339, 30169.t000345, 30169.t000357, 30169.t000375,
30169.t000396, 30170.t000015, 30170.t000020, 30170.t000026, 30170.t000037, 30170.t000042, 30170.t000045, 30170.t000055, 30170.t000058, 30170.t000061, 30170.t000072, 30170.t000083, 30170.t000093, 30170.t000100, 30170.t000138, 30170.t000143, 30170.t000149, 30170.t000163, 30170.t000169, 30170.t000182, 30170.t000186, 30170.t000192, 30170.t000194, 30170.t000200, 30170.t000201,
30170.t000203, 30170.t000224, 30170.t000228, 30170.t000235, 30170.t000237, 30170.t000238, 30170.t000246, 30170.t000247, 30170.t000258, 30170.t000260, 30170.t000270, 30170.t000273, 30170.t000283, 30170.t000285, 30170.t000293, 30170.t000311, 30170.t000315, 30170.t000322, 30170.t000341, 30170.t000349, 30170.t000353, 30170.t000354, 30170.t000358, 30170.t000367, 30170.t000369,
30170.t000380, 30170.t000387, 30170.t000389, 30170.t000393, 30170.t000406, 30170.t000407, 30170.t000411, 30170.t000434, 30170.t000446, 30170.t000447, 30170.t000452, 30170.t000462, 30170.t000468, 30170.t000477, 30170.t000489, 30170.t000497, 30170.t000498, 30170.t000501, 30170.t000504, 30170.t000529, 30170.t000538, 30170.t000549, 30170.t000550, 30170.t000557, 30170.t000561,
30170.t000566, 30170.t000580, 30170.t000589, 30170.t000605, 30170.t000624, 30170.t000632, 30170.t000639, 30170.t000640, 30170.t000644, 30170.t000648, 30170.t000650, 30170.t000655, 30170.t000662, 30170.t000673, 30170.t000674, 30170.t000681, 30170.t000702, 30170.t000715, 30170.t000718, 30170.t000727, 30170.t000737, 30170.t000751, 30170.t000753, 30170.t000755, 30170.t000761,
30170.t000763, 30170.t000775, 30170.t000776, 30170.t000783, 30170.t000786, 30170.t000797, 30170.t000798, 30170.t000801, 30171.t000001, 30171.t000003, 30171.t000004, 30171.t000005, 30171.t000009, 30171.t000012, 30171.t000013, 30172.t000001, 30174.t000004, 30174.t000005, 30174.t000009, 30174.t000012, 30174.t000014, 30174.t000021, 30174.t000028, 30174.t000030, 30174.t000035,
30174.t000052, 30174.t000057, 30174.t000065, 30174.t000078, 30174.t000089, 30174.t000098, 30174.t000118, 30174.t000123, 30174.t000128, 30174.t000131, 30174.t000140, 30174.t000149, 30174.t000159, 30174.t000165, 30174.t000170, 30174.t000171, 30174.t000174, 30174.t000175, 30174.t000180, 30174.t000181, 30174.t000187, 30174.t000192, 30174.t000194, 30174.t000203, 30174.t000212,
30174.t000216, 30174.t000254, 30174.t000256, 30174.t000268, 30174.t000279, 30174.t000280, 30174.t000281, 30174.t000289, 30174.t000290, 30174.t000291, 30174.t000292, 30174.t000295, 30174.t000297, 30174.t000301, 30174.t000315, 30174.t000324, 30174.t000331, 30174.t000334, 30174.t000336, 30174.t000341, 30174.t000353, 30174.t000357, 30174.t000371, 30174.t000382, 30174.t000383,
30174.t000411, 30174.t000413, 30174.t000418, 30174.t000420, 30174.t000425, 30174.t000434, 30174.t000465, 30174.t000479, 30174.t000487, 30174.t000498, 30174.t000515, 30174.t000517, 30174.t000539, 30174.t000555, 30174.t000564, 30178.t000003, 30178.t000006, 30178.t000015, 30179.t000023, 30179.t000026, 30180.t000001, 30180.t000009, 30180.t000010, 30180.t000011, 30182.t000006,
30183.t000017, 30184.t000014, 30185.t000015, 30185.t000040, 30186.t000001, 30186.t000002, 30186.t000012, 30186.t000015, 30186.t000019, 30186.t000026, 30189.t000010, 30189.t000015, 30189.t000016, 30189.t000025, 30189.t000027, 30189.t000031, 30189.t000032, 30190.t000005, 30190.t000019, 30190.t000026, 30190.t000029, 30190.t000039, 30190.t000041, 30190.t000043, 30190.t000045,
30190.t000067, 30190.t000072, 30190.t000073, 30190.t000076, 30190.t000091, 30190.t000096, 30190.t000101, 30190.t000103, 30190.t000107, 30190.t000112, 30190.t000137, 30190.t000145, 30190.t000154, 30190.t000166, 30190.t000174, 30190.t000187, 30190.t000192, 30190.t000205, 30190.t000210, 30190.t000212, 30190.t000221, 30190.t000227, 30190.t000231, 30190.t000254, 30190.t000256,
30190.t000271, 30190.t000277, 30190.t000280, 30190.t000293, 30190.t000319, 30190.t000324, 30190.t000328, 30190.t000330, 30190.t000333, 30190.t000334, 30190.t000336, 30190.t000337, 30190.t000339, 30190.t000358, 30190.t000368, 30190.t000389, 30190.t000424, 30190.t000427, 30190.t000435, 30190.t000442, 30190.t000443, 30190.t000458, 30190.t000470, 30190.t000472, 30190.t000479,
30190.t000480, 30190.t000482, 30190.t000484, 30190.t000505, 30190.t000520, 30190.t000522, 30190.t000525, 30190.t000526, 30190.t000535, 30190.t000545, 30190.t000549, 30190.t000559, 30190.t000562, 30190.t000566, 30190.t000578, 30190.t000584, 30190.t000587, 30192.t000014, 30193.t000015, 30195.t000001, 30195.t000005, 30198.t000011, 30198.t000012, 30198.t000022, 30199.t000002,
30199.t000009, 30199.t000016, 30200.t000006, 30200.t000017, 30201.t000001, 30202.t000001, 30202.t000008, 30203.t000003, 30204.t000002, 30204.t000014, 30204.t000015, 30204.t000021, 30204.t000024, 30204.t000032, 30204.t000037, 30204.t000039, 30204.t000040, 30204.t000047, 30204.t000060, 30204.t000067, 30204.t000078, 30204.t000085, 30204.t000093, 30204.t000098, 30205.t000015,
30205.t000021, 30205.t000036, 30205.t000047, 30206.t000003, 30206.t000005, 30206.t000009, 30206.t000017, 30209.t000036, 30213.t000006, 30213.t000008, 30213.t000014, 30213.t000018, 30221.t000015, 30221.t000021, 30221.t000024, 30221.t000035, 30221.t000047, 30223.t000001, 30225.t000011, 30226.t000006, 30226.t000023, 30226.t000026, 30226.t000048, 30226.t000054, 30226.t000060,
30226.t000061, 30226.t000063, 30710.t000002, 30869.t000002, 31177.t000001, 31518.t000001, 31633.t000002, 31633.t000003, 31711.t000001, 32755.t000001, 33799.t000002, 33880.t000001, 34425.t000001, 34430.t000001, 35482.t000001, 35983.t000001, 36501.t000001, 36771.t000001, 37081.t00001, 37289.t000001, 38288.t000002, 38904.t000001, 41833.t000001, 43540.t000001, 43540.t000003,
44275.t000001, 44904.t000002, 45011.t000002, 45282.t000001, 45351.t000001, 45420.t000001, 45483.t000001, 46308.t000001, 46574.t000005, 47209.t000001, 48261.t000001, 48909.t000001, 50557.t000001, 50844.t000001, 51309.t000002, 51309.t000003, 51309.t000004, 52526.t000003, 54899.t000001, 54931.t000001, 55395.t000001, 55768.t000005, 55768.t000006, 56072.t000001, 56072.t000002,
56937.t000001, 57059.t000001, 57417.t000002, 57604.t000002, 58083.t000003, 58083.t000005, 58237.t000003, 59086.t000002, 59297.t000001

Regulon: 30138.t000239 targets
